Organism: Pusillimonas noertemannii. Proteins placed by automatic annotation (unreviewed entries).

Other members. Genes: C7440_1545 (A0A2U1CM25)

Pathway: nitrate reduction (assimilation) (nitrogen metabolism) in Pusillimonas noertemannii.
